Transport, Inner Membrane in Shewanella benthica KT99
Subsystem of EMBL GEMs Shewanella benthica KT99, a genome-scale metabolic model of Shewanella benthica KT99. It holds 121 reactions and 38 genes.
The model file names no subsystems; reactions are grouped by the subsystem or pathway that their identifiers have in BiGG, VMH, KEGG or MetaCyc, so a group may be only a fragment of its pathway.

1. 1,2 diacylglycerol transport via flipping (periplasm to cytoplasm, n-C16:1) (12DGR161tipp)
   1,2-Diacyl-sn-glycerol (dihexadec-9-enoyl, n-C16:1) [periplasm] => 1,2-Diacyl-sn-glycerol (dihexadec-9-enoyl, n-C16:1) [cytosol]

2. 1,2 diacylglycerol transport via flipping (periplasm to cytoplasm, n-C18:1) (12DGR181tipp)
   1,2-Diacyl-sn-glycerol (dioctadec-11-enoyl, n-C18:1) [periplasm] => 1,2-Diacyl-sn-glycerol (dioctadec-11-enoyl, n-C18:1) [cytosol]

3. (S)-Propane-1,2-diol facilitated transport (periplasm) (12PPDStpp)
   (S)-Propane-1,2-diol [periplasm] <=> (S)-Propane-1,2-diol [cytosol]

4. 2,3-diaminopropionate transport in via proton symport (23DAPPAt2pp)
   2,3-diaminopropionate [periplasm] + H+ [periplasm] => 2,3-diaminopropionate [cytosol] + H+ [cytosol]

5. D Glycerate 2 phosphate phosphate antiporter periplasm (2PGt6pp)
   Phosphate [cytosol] + D-Glycerate 2-phosphate [periplasm] => D-Glycerate 2-phosphate [cytosol] + Phosphate [periplasm]

6. 3 Phospho D glycerate phosphate antiporter periplasm (3PGt6pp)
   Phosphate [cytosol] + 3-Phospho-D-glycerate [periplasm] => 3-Phospho-D-glycerate [cytosol] + Phosphate [periplasm]

7. 4 hydroxyphenylacetate transport in via proton symport periplasm (4HOXPACt2pp)
   H+ [periplasm] + 4-Hydroxyphenylacetate [periplasm] => H+ [cytosol] + 4-Hydroxyphenylacetate [cytosol]
   Genes: WP_005500018.1

8. 4-hydroxy-L-threonine transport (4HTHRtrpp)
   H+ [periplasm] + 4-Hydroxy-L-threonine [periplasm] <=> 4-Hydroxy-L-threonine [cytosol] + H+ [cytosol]

9. Acetaldehyde reversible transport (periplasm) (ACALDtpp)
   Acetaldehyde [periplasm] <=> Acetaldehyde [cytosol]
   Genes: none (spontaneous)

10. Cisaconitate transport periplasm (ACONCtupp)
   Cis-Aconitate [periplasm] => Cis-Aconitate [cytosol]

11. Acetate reversible transport via proton symport (periplasm) (ACt2rpp)
   Acetate [periplasm] + H+ [periplasm] <=> Acetate [cytosol] + H+ [cytosol]
   Genes: WP_005502040.1

12. Na+/Acetate symport (periplasm) (ACt4pp)
   Acetate [periplasm] + Sodium [periplasm] <=> Acetate [cytosol] + Sodium [cytosol]
   Genes: WP_005502040.1

13. Adenine transport via proton symport (reversible) (periplasm) (ADEt2rpp)
   Adenine [periplasm] + H+ [periplasm] <=> Adenine [cytosol] + H+ [cytosol]
   Genes: WP_005499969.1

14. L-alanine transport in via proton symport (periplasm) (ALAt2pp)
   L-Alanine [periplasm] + H+ [periplasm] => L-Alanine [cytosol] + H+ [cytosol]

15. L-arginine transport out via proton antiport (cytoplasm to periplasm) (ARGt3pp)
   L-Arginine [cytosol] + H+ [periplasm] => H+ [cytosol] + L-Arginine [periplasm]
   Genes: WP_005503093.1

16. Arsenite transporter via sodium antiport (periplasm) (ASO3t4pp)
   Arsenite [cytosol] + Sodium [periplasm] => Sodium [cytosol] + Arsenite [periplasm]
   Genes: WP_005499355.1

17. L-asparate transport via proton symport (3 H) (periplasm) (ASPt2_3pp)
   L-Aspartate [periplasm] + 3 H+ [periplasm] => L-Aspartate [cytosol] + 3 H+ [cytosol]
   Genes: WP_005502544.1

18. L-aspartate transport in via proton symport (periplasm) (ASPt2pp)
   L-Aspartate [periplasm] + H+ [periplasm] => L-Aspartate [cytosol] + H+ [cytosol]
   Genes: WP_005500895.1

19. Butyrate transport via proton symport, reversible (periplasm) (BUTt2rpp)
   Butyrate (n-C4:0) [periplasm] + H+ [periplasm] <=> Butyrate (n-C4:0) [cytosol] + H+ [cytosol]
   Genes: WP_005502040.1

20. Butyrate transport via sodium symport (periplasm) (BUTt4pp)
   Butyrate (n-C4:0) [periplasm] + Sodium [periplasm] => Butyrate (n-C4:0) [cytosol] + Sodium [cytosol]
   Genes: WP_005502040.1

21. CO2 transporter via diffusion (periplasm) (CO2tpp)
   CO2 [periplasm] <=> CO2 [cytosol]
   Genes: none (spontaneous)

22. L-carnitine outward transport (H+ antiport) (CRNt2rpp)
   L-Carnitine [periplasm] + H+ [periplasm] <=> L-Carnitine [cytosol] + H+ [cytosol]

23. Carnitine/butyrobetaine antiporter (periplasm) (CRNt7pp)
   Gamma-butyrobetaine [cytosol] + L-Carnitine [periplasm] => L-Carnitine [cytosol] + Gamma-butyrobetaine [periplasm]
   Genes: WP_050774366.1

24. L-cysteine export via ABC system (cytoplasm to periplasm) (CYSabc2pp), EC 3.6.3.21
   ATP [cytosol] + L-Cysteine [cytosol] + H2O [cytosol] => ADP [cytosol] + H+ [cytosol] + Phosphate [cytosol] + L-Cysteine [periplasm]
   Genes: WP_005500141.1 and WP_005500142.1

25. Dihydroxyacetone transport via facilitated diffusion (periplasm) (DHAtpp)
   Dihydroxyacetone [periplasm] <=> Dihydroxyacetone [cytosol]

26. D-lactate transport via proton symport (periplasm) (D_LACt2pp)
   H+ [periplasm] + D-Lactate [periplasm] <=> H+ [cytosol] + D-Lactate [cytosol]

27. Deoxy D ribose transport via proton symport periplasm (DRIBtpp)
   H+ [periplasm] + Deoxyribose [periplasm] <=> H+ [cytosol] + Deoxyribose [cytosol]

28. Ethanol reversible transport via diffusion (periplasm) (ETOHtrpp)
   Ethanol [periplasm] <=> Ethanol [cytosol]
   Genes: none (spontaneous)

29. Fatty-acid--CoA ligase (isobutanoate transport via vectoral Co-A coupling) (FACOAL40It2pp)
   ATP [cytosol] + Coenzyme A [cytosol] + H+ [periplasm] + Isobutyrate [periplasm] => AMP [cytosol] + H+ [cytosol] + Diphosphate [cytosol] + Isobutyryl-CoA [cytosol]

30. Formaldehyde transport via diffusion (periplasm) (FALDtpp)
   Formaldehyde [periplasm] <=> Formaldehyde [cytosol]
   Genes: none (spontaneous)

31. Iron (II) transport via ABC system (GTP) (periplasm) (FE2Gabcpp)
   GTP [cytosol] + H2O [cytosol] + Fe2+ [periplasm] => Fe2+ [cytosol] + GDP [cytosol] + H+ [cytosol] + Phosphate [cytosol]
   Genes: WP_005503607.1

32. Iron (III) transport via ABC system (GTP) (periplasm) (FE3Gabcpp)
   GTP [cytosol] + H2O [cytosol] + Fe3+ [periplasm] => Fe3+ [cytosol] + GDP [cytosol] + H+ [cytosol] + Phosphate [cytosol]
   Genes: WP_005503607.1

33. Enterochelin transport (secretion) (FEENTERtpp)
   Enterochelin [cytosol] + H+ [periplasm] => H+ [cytosol] + Enterochelin [periplasm]

34. Formamide transport (FOAMtrpp)
   Formamide [cytosol] <=> Formamide [periplasm]

35. Fumarate transport via proton symport (3 H) (periplasm) (FUMt2_3pp)
   Fumarate [periplasm] + 3 H+ [periplasm] => Fumarate [cytosol] + 3 H+ [cytosol]
   Genes: WP_005502544.1

36. Succinate:fumarate antiporter (periplasm) (SUCFUMtpp)
   Succinate [cytosol] + Fumarate [periplasm] <=> Fumarate [cytosol] + Succinate [periplasm]
   Genes: WP_005502544.1

37. Succintate transport via proton symport (3 H) (periplasm) (SUCCt2_3pp)
   3 H+ [periplasm] + Succinate [periplasm] => 3 H+ [cytosol] + Succinate [cytosol]
   Genes: WP_005502544.1

38. Sn-glycerol-3-phosphoserine transport via ABC system (periplasm) (G3PSabcpp)
   ATP [cytosol] + H2O [cytosol] + Glycerophosphoserine [periplasm] => ADP [cytosol] + Glycerophosphoserine [cytosol] + H+ [cytosol] + Phosphate [cytosol]

39. D-gluconate transport via proton symport, reversible (periplasm) (GLCNt2rpp)
   D-Gluconate [periplasm] + H+ [periplasm] <=> D-Gluconate [cytosol] + H+ [cytosol]
   Genes: WP_005502180.1

40. D-glucuronate transport via proton symport, reversible (periplasm) (GLCURt2rpp)
   D-Glucuronate [periplasm] + H+ [periplasm] <=> D-Glucuronate [cytosol] + H+ [cytosol]

41. L-glutamate transport via proton symport, reversible (periplasm) (GLUt2rpp)
   L-Glutamate [periplasm] + H+ [periplasm] <=> L-Glutamate [cytosol] + H+ [cytosol]
   Genes: WP_005500895.1

42. Na+/glutamate symport (periplasm) (GLUt4pp)
   L-Glutamate [periplasm] + Sodium [periplasm] => L-Glutamate [cytosol] + Sodium [cytosol]
   Genes: WP_005498312.1

43. Sn-Glycerol 2-phosphate transport via ABC system (periplasm) (GLYC2Pabcpp)
   ATP [cytosol] + H2O [cytosol] + Glycerol 2-phosphate [periplasm] => ADP [cytosol] + Glycerol 2-phosphate [cytosol] + H+ [cytosol] + Phosphate [cytosol]

44. Glycerol transport via channel (periplasm) (GLYCtpp)
   Glycerol [cytosol] <=> Glycerol [periplasm]
   Genes: none (spontaneous)

45. Glycine transport in via proton symport (periplasm) (GLYt2pp)
   Glycine [periplasm] + H+ [periplasm] => Glycine [cytosol] + H+ [cytosol]

46. Glutathione export via ABC system (cytoplasm to periplasm) (GTHRDabc2pp)
   ATP [cytosol] + Reduced glutathione [cytosol] + H2O [cytosol] => ADP [cytosol] + H+ [cytosol] + Phosphate [cytosol] + Reduced glutathione [periplasm]
   Genes: WP_005500141.1 and WP_005500142.1

47. Guanine transport in via proton symport (periplasm) (GUAt2pp)
   Guanine [periplasm] + H+ [periplasm] => Guanine [cytosol] + H+ [cytosol]

48. H2O transport via diffusion (periplasm) (H2Otpp)
   H2O [periplasm] <=> H2O [cytosol]
   Genes: none (spontaneous)

49. H2s transport (periplasm) (H2St1pp)
   Hydrogen sulfide [cytosol] => Hydrogen sulfide [periplasm]
   Genes: none (spontaneous)

50. Hexanoate transport via proton symport, reversible (periplasm) (HEXt2rpp)
   H+ [periplasm] + Hexanoate (n-C6:0) [periplasm] <=> H+ [cytosol] + Hexanoate (n-C6:0) [cytosol]

51. L-homoserineserine efflux via proton symport (HOMt2pp)
   L-Homoserine [cytosol] + H+ [periplasm] => H+ [cytosol] + L-Homoserine [periplasm]
   Genes: WP_005497341.1 or WP_005498221.1 or WP_005502943.1

52. ICITt kt (ICITt_kt)
   H+ [periplasm] + Isocitrate [periplasm] <=> H+ [cytosol] + Isocitrate [cytosol]

53. L-isoleucine reversible transport via proton symport (periplasm) (ILEt2rpp)
   H+ [periplasm] + L-Isoleucine [periplasm] <=> H+ [cytosol] + L-Isoleucine [cytosol]
   Genes: WP_050774340.1

54. KDO(2)-lipid IV A transport via ABC system (periplasm) (K2L4Aabcpp)
   ATP [cytosol] + H2O [cytosol] + KDO(2)-lipid IV(A) [cytosol] => ADP [cytosol] + H+ [cytosol] + Phosphate [cytosol] + KDO(2)-lipid IV(A) [periplasm]
   Genes: WP_005495752.1 or WP_005501196.1

55. L-alanyl-L-glutamate transport in via proton symport (periplasm) (LALALGLUtpp)
   L-alanine-L-glutamate [periplasm] + H+ [periplasm] => L-alanine-L-glutamate [cytosol] + H+ [cytosol]
   Genes: WP_005502122.1 or WP_040571834.1

56. L-leucine reversible transport via proton symport (periplasm) (LEUt2rpp)
   H+ [periplasm] + L-Leucine [periplasm] <=> H+ [cytosol] + L-Leucine [cytosol]
   Genes: WP_050774340.1

57. L-lysine transport out via proton antiport (cytoplasm to periplasm) (LYSt3pp)
   L-Lysine [cytosol] + H+ [periplasm] => H+ [cytosol] + L-Lysine [periplasm]
   Genes: WP_005503093.1

58. Malate transport via proton symport (3 H) (periplasm) (MALt2_3pp)
   3 H+ [periplasm] + L-Malate [periplasm] => 3 H+ [cytosol] + L-Malate [cytosol]
   Genes: WP_005502544.1

59. Methanol reversible transport via diffusion (periplasm) (MEOHtrpp)
   Methanol [periplasm] <=> Methanol [cytosol]
   Genes: none (spontaneous)

60. Nitrogen exchange, diffusion (periplasm) (N2trpp)
   Nitrogen [periplasm] <=> Nitrogen [cytosol]

61. Nicotinic acid transport via proton symport  periplasm (NACt1pp)
   H+ [periplasm] + Nicotinate [periplasm] => H+ [cytosol] + Nicotinate [cytosol]

62. NMN permease (periplasm) (NMNPtpp)
   NMN [periplasm] => NMN [cytosol]
   Genes: WP_005502954.1

63. Oxaloacetate transport via proton symport 2 H  periplasm (OAAt2_2pp)
   2 H+ [periplasm] + Oxaloacetate [periplasm] => 2 H+ [cytosol] + Oxaloacetate [cytosol]

64. Phosphatidate transport via ABC system (n-C12:0, periplasm) (PA120abcpp)
   ATP [cytosol] + H2O [cytosol] + 1,2-didodecanoyl-sn-glycerol 3-phosphate [cytosol] => ADP [cytosol] + H+ [cytosol] + Phosphate [cytosol] + 1,2-didodecanoyl-sn-glycerol 3-phosphate [periplasm]
   Genes: WP_005495752.1 or WP_005501196.1

65. Phosphatidate transport via ABC system (n-C14:0, periplasm) (PA140abcpp)
   ATP [cytosol] + H2O [cytosol] + 1,2-ditetradecanoyl-sn-glycerol 3-phosphate [cytosol] => ADP [cytosol] + H+ [cytosol] + Phosphate [cytosol] + 1,2-ditetradecanoyl-sn-glycerol 3-phosphate [periplasm]
   Genes: WP_005495752.1 or WP_005501196.1

66. Phosphatidate transport via ABC system (n-C14:1, periplasm) (PA141abcpp)
   ATP [cytosol] + H2O [cytosol] + 1,2-ditetradec-7-enoyl-sn-glycerol 3-phosphate [cytosol] => ADP [cytosol] + H+ [cytosol] + Phosphate [cytosol] + 1,2-ditetradec-7-enoyl-sn-glycerol 3-phosphate [periplasm]
   Genes: WP_005495752.1 or WP_005501196.1

67. Phosphatidate transport via ABC system (n-C16:0, periplasm) (PA160abcpp)
   ATP [cytosol] + H2O [cytosol] + 1,2-dihexadecanoyl-sn-glycerol 3-phosphate [cytosol] => ADP [cytosol] + H+ [cytosol] + Phosphate [cytosol] + 1,2-dihexadecanoyl-sn-glycerol 3-phosphate [periplasm]
   Genes: WP_005495752.1 or WP_005501196.1

68. Phosphatidate transport via ABC system (n-C16:1, periplasm) (PA161abcpp)
   ATP [cytosol] + H2O [cytosol] + 1,2-dihexadec-9-enoyl-sn-glycerol 3-phosphate [cytosol] => ADP [cytosol] + H+ [cytosol] + Phosphate [cytosol] + 1,2-dihexadec-9-enoyl-sn-glycerol 3-phosphate [periplasm]
   Genes: WP_005495752.1 or WP_005501196.1

69. Phosphatidate transport via ABC system (n-C18:0, periplasm) (PA180abcpp)
   ATP [cytosol] + H2O [cytosol] + 1,2-dioctadecanoyl-sn-glycerol 3-phosphate [cytosol] => ADP [cytosol] + H+ [cytosol] + Phosphate [cytosol] + 1,2-dioctadecanoyl-sn-glycerol 3-phosphate [periplasm]
   Genes: WP_005495752.1 or WP_005501196.1

70. Phosphatidate transport via ABC system (n-C18:1, periplasm) (PA181abcpp)
   ATP [cytosol] + H2O [cytosol] + 1,2-dioctadec-11-enoyl-sn-glycerol 3-phosphate [cytosol] => ADP [cytosol] + H+ [cytosol] + Phosphate [cytosol] + 1,2-dioctadec-11-enoyl-sn-glycerol 3-phosphate [periplasm]
   Genes: WP_005495752.1 or WP_005501196.1

71. Phenylacetic acid transport via sodium symport MSF (PACt3)
   Sodium [periplasm] + Phenylacetic acid [periplasm] <=> Sodium [cytosol] + Phenylacetic acid [cytosol]

72. Phosphatidylethanolamine transport via ABC system (n-C12:0, periplasm) (PE120abcpp)
   ATP [cytosol] + H2O [cytosol] + Phosphatidylethanolamine (didodecanoyl, n-C12:0) [cytosol] => ADP [cytosol] + H+ [cytosol] + Phosphate [cytosol] + Phosphatidylethanolamine (didodecanoyl, n-C12:0) [periplasm]
   Genes: WP_005495752.1 or WP_005496165.1 or WP_005501196.1

73. Phosphatidylethanolamine transport via ABC system (n-C14:0, periplasm) (PE140abcpp)
   ATP [cytosol] + H2O [cytosol] + Phosphatidylethanolamine (ditetradecanoyl, n-C14:0) [cytosol] => ADP [cytosol] + H+ [cytosol] + Phosphate [cytosol] + Phosphatidylethanolamine (ditetradecanoyl, n-C14:0) [periplasm]
   Genes: WP_005495752.1 or WP_005501196.1

74. Phosphatidylethanolamine transport via ABC system (n-C14:1, periplasm) (PE141abcpp)
   ATP [cytosol] + H2O [cytosol] + Phosphatidylethanolamine (ditetradec-7-enoyl, n-C14:1) [cytosol] => ADP [cytosol] + H+ [cytosol] + Phosphate [cytosol] + Phosphatidylethanolamine (ditetradec-7-enoyl, n-C14:1) [periplasm]
   Genes: WP_005495752.1 or WP_005501196.1

75. Phosphatidylethanolamine transport via ABC system (n-C16:0, periplasm) (PE160abcpp)
   ATP [cytosol] + H2O [cytosol] + Phosphatidylethanolamine (dihexadecanoyl, n-C16:0) [cytosol] => ADP [cytosol] + H+ [cytosol] + Phosphate [cytosol] + Phosphatidylethanolamine (dihexadecanoyl, n-C16:0) [periplasm]
   Genes: WP_005495752.1 or WP_005496165.1 or WP_005501196.1

76. Phosphatidylethanolamine transport via ABC system (n-C16:1, periplasm) (PE161abcpp)
   ATP [cytosol] + H2O [cytosol] + Phosphatidylethanolamine (dihexadec-9enoyl, n-C16:1) [cytosol] => ADP [cytosol] + H+ [cytosol] + Phosphate [cytosol] + Phosphatidylethanolamine (dihexadec-9enoyl, n-C16:1) [periplasm]
   Genes: WP_005495752.1 or WP_005496165.1 or WP_005501196.1

77. Phosphatidylethanolamine transport via ABC system (n-C18:0, periplasm) (PE180abcpp)
   ATP [cytosol] + H2O [cytosol] + Phosphatidylethanolamine (dioctadecanoyl, n-C18:0) [cytosol] => ADP [cytosol] + H+ [cytosol] + Phosphate [cytosol] + Phosphatidylethanolamine (dioctadecanoyl, n-C18:0) [periplasm]
   Genes: WP_005495752.1 or WP_005496165.1 or WP_005501196.1

78. Phosphatidylethanolamine transport via ABC system (n-C18:1, periplasm) (PE181abcpp)
   ATP [cytosol] + H2O [cytosol] + Phosphatidylethanolamine (dioctadec-11-enoyl, n-C18:1) [cytosol] => ADP [cytosol] + H+ [cytosol] + Phosphate [cytosol] + Phosphatidylethanolamine (dioctadec-11-enoyl, n-C18:1) [periplasm]
   Genes: WP_005495752.1 or WP_005496165.1 or WP_005501196.1

79. Phosphatidylglycerol transport via ABC system (n-C12:0, periplasm) (PG120abcpp)
   ATP [cytosol] + H2O [cytosol] + Phosphatidylglycerol (didodecanoyl, n-C12:0) [cytosol] => ADP [cytosol] + H+ [cytosol] + Phosphate [cytosol] + Phosphatidylglycerol (didodecanoyl, n-C12:0) [periplasm]
   Genes: WP_005495752.1 or WP_005501196.1

80. Phosphatidylglycerol transport via ABC system (n-C14:0, periplasm) (PG140abcpp)
   ATP [cytosol] + H2O [cytosol] + Phosphatidylglycerol (ditetradecanoyl, n-C14:0) [cytosol] => ADP [cytosol] + H+ [cytosol] + Phosphate [cytosol] + Phosphatidylglycerol (ditetradecanoyl, n-C14:0) [periplasm]
   Genes: WP_005495752.1 or WP_005501196.1

81. Phosphatidylglycerol transport via ABC system (n-C14:1, periplasm) (PG141abcpp)
   ATP [cytosol] + H2O [cytosol] + Phosphatidylglycerol (ditetradec-7-enoyl, n-C14:1) [cytosol] => ADP [cytosol] + H+ [cytosol] + Phosphate [cytosol] + Phosphatidylglycerol (ditetradec-7-enoyl, n-C14:1) [periplasm]
   Genes: WP_005495752.1 or WP_005501196.1

82. Phosphatidylglycerol transport via ABC system (n-C16:0, periplasm) (PG160abcpp)
   ATP [cytosol] + H2O [cytosol] + Phosphatidylglycerol (dihexadecanoyl, n-C16:0) [cytosol] => ADP [cytosol] + H+ [cytosol] + Phosphate [cytosol] + Phosphatidylglycerol (dihexadecanoyl, n-C16:0) [periplasm]
   Genes: WP_005495752.1 or WP_005501196.1

83. Phosphatidylglycerol transport via ABC system (n-C16:1, periplasm) (PG161abcpp)
   ATP [cytosol] + H2O [cytosol] + Phosphatidylglycerol (dihexadec-9-enoyl, n-C16:1) [cytosol] => ADP [cytosol] + H+ [cytosol] + Phosphate [cytosol] + Phosphatidylglycerol (dihexadec-9-enoyl, n-C16:1) [periplasm]
   Genes: WP_005495752.1 or WP_005501196.1

84. Phosphatidylglycerol transport via ABC system (n-C18:0, periplasm) (PG180abcpp)
   ATP [cytosol] + H2O [cytosol] + Phosphatidylglycerol (dioctadecanoyl, n-C18:0) [cytosol] => ADP [cytosol] + H+ [cytosol] + Phosphate [cytosol] + Phosphatidylglycerol (dioctadecanoyl, n-C18:0) [periplasm]
   Genes: WP_005495752.1 or WP_005501196.1

85. Phosphatidylglycerol transport via ABC system (n-C18:1, periplasm) (PG181abcpp)
   ATP [cytosol] + H2O [cytosol] + Phosphatidylglycerol (dioctadec-11-enoyl, n-C18:1) [cytosol] => ADP [cytosol] + H+ [cytosol] + Phosphate [cytosol] + Phosphatidylglycerol (dioctadec-11-enoyl, n-C18:1) [periplasm]
   Genes: WP_005495752.1 or WP_005501196.1

86. Phosphatidylglycerophosphate transport via ABC system (n-C12:0, periplasm) (PGP120abcpp)
   ATP [cytosol] + H2O [cytosol] + Phosphatidylglycerophosphate (didodecanoyl, n-C12:0) [cytosol] => ADP [cytosol] + H+ [cytosol] + Phosphate [cytosol] + Phosphatidylglycerophosphate (didodecanoyl, n-C12:0) [periplasm]
   Genes: WP_005495752.1 or WP_005496165.1 or WP_005501196.1

87. Phosphatidylglycerophosphate transport via ABC system (n-C14:0, periplasm) (PGP140abcpp)
   ATP [cytosol] + H2O [cytosol] + Phosphatidylglycerophosphate (ditetradecanoyl, n-C14:0) [cytosol] => ADP [cytosol] + H+ [cytosol] + Phosphate [cytosol] + Phosphatidylglycerophosphate (ditetradecanoyl, n-C14:0) [periplasm]
   Genes: WP_005495752.1 or WP_005501196.1

88. Phosphatidylglycerophosphate transport via ABC system (n-C14:1, periplasm) (PGP141abcpp)
   ATP [cytosol] + H2O [cytosol] + Phosphatidylglycerophosphate (ditetradec-7-enoyl, n-C14:1) [cytosol] => ADP [cytosol] + H+ [cytosol] + Phosphate [cytosol] + Phosphatidylglycerophosphate (ditetradec-7-enoyl, n-C14:1) [periplasm]
   Genes: WP_005495752.1 or WP_005501196.1

89. Phosphatidylglycerophosphate transport via ABC system (n-C16:0, periplasm) (PGP160abcpp)
   ATP [cytosol] + H2O [cytosol] + Phosphatidylglycerophosphate (dihexadecanoyl, n-C16:0) [cytosol] => ADP [cytosol] + H+ [cytosol] + Phosphate [cytosol] + Phosphatidylglycerophosphate (dihexadecanoyl, n-C16:0) [periplasm]
   Genes: WP_005495752.1 or WP_005496165.1 or WP_005501196.1

90. Phosphatidylglycerophosphate transport via ABC system (n-C16:1, periplasm) (PGP161abcpp)
   ATP [cytosol] + H2O [cytosol] + Phosphatidylglycerophosphate (dihexadec-9-enoyl, n-C16:1) [cytosol] => ADP [cytosol] + H+ [cytosol] + Phosphate [cytosol] + Phosphatidylglycerophosphate (dihexadec-9-enoyl, n-C16:1) [periplasm]
   Genes: WP_005495752.1 or WP_005496165.1 or WP_005501196.1

91. Phosphatidylglycerophosphate transport via ABC system (n-C18:0, periplasm) (PGP180abcpp)
   ATP [cytosol] + H2O [cytosol] + Phosphatidylglycerophosphate (dioctadecanoyl, n-C18:0) [cytosol] => ADP [cytosol] + H+ [cytosol] + Phosphate [cytosol] + Phosphatidylglycerophosphate (dioctadecanoyl, n-C18:0) [periplasm]
   Genes: WP_005495752.1 or WP_005496165.1 or WP_005501196.1

92. Phosphatidylglycerophosphate transport via ABC system (n-C18:1, periplasm) (PGP181abcpp)
   ATP [cytosol] + H2O [cytosol] + Phosphatidylglycerophosphate (dioctadec-11-enoyl, n-C18:1) [cytosol] => ADP [cytosol] + H+ [cytosol] + Phosphate [cytosol] + Phosphatidylglycerophosphate (dioctadec-11-enoyl, n-C18:1) [periplasm]
   Genes: WP_005495752.1 or WP_005496165.1 or WP_005501196.1

93. H+/Propionate symporter (periplasm) (PPAt2pp)
   H+ [periplasm] + Propionate (n-C3:0) [periplasm] => H+ [cytosol] + Propionate (n-C3:0) [cytosol]
   Genes: WP_005502040.1

94. Na+/Propionate symporter (periplasm) (PPAt4pp)
   Sodium [periplasm] + Propionate (n-C3:0) [periplasm] => Sodium [cytosol] + Propionate (n-C3:0) [cytosol]
   Genes: WP_005500574.1 or WP_005502040.1

95. 3-phenylpropionate transport via proton symport, reversible (periplasm) (PPPNt2rpp)
   H+ [periplasm] + Phenylpropanoate [periplasm] <=> H+ [cytosol] + Phenylpropanoate [cytosol]
   Genes: WP_005498832.1

96. L-Prolinylglycine (Pro-Gly) transport via ABC system (periplasm) (PROGLYabcpp)
   ATP [cytosol] + H2O [cytosol] + L-Prolinylglycine [periplasm] => ADP [cytosol] + H+ [cytosol] + Phosphate [cytosol] + L-Prolinylglycine [cytosol]

97. Na+/Proline-L symporter (periplasm) (PROt4pp)
   Sodium [periplasm] + L-Proline [periplasm] => Sodium [cytosol] + L-Proline [cytosol]
   Genes: WP_005500574.1

98. Pyruvate reversible transport via proton symport (periplasm) (PYRt2rpp)
   H+ [periplasm] + Pyruvate [periplasm] <=> H+ [cytosol] + Pyruvate [cytosol]
   Genes: WP_005502040.1

99. Pyruvate transport via sodium symport (PYRt4pp)
   Sodium [periplasm] + Pyruvate [periplasm] => Sodium [cytosol] + Pyruvate [cytosol]
   Genes: WP_005502040.1

100. Salmochelin SX facilitated transport periplasm (SALCHSXtpp)
   Salmochelin-SX [periplasm] <=> Salmochelin-SX [cytosol]

101. L-serine reversible transport via proton symport (periplasm) (SERt2rpp)
   H+ [periplasm] + L-Serine [periplasm] <=> H+ [cytosol] + L-Serine [cytosol]
   Genes: WP_040571774.1

102. L-serine via sodium symport (periplasm) (SERt4pp)
   Sodium [periplasm] + L-Serine [periplasm] => Sodium [cytosol] + L-Serine [cytosol]
   Genes: WP_005498019.1

103. Taurine transport via ABC system (periplasm) (TAURabcpp), EC 3.6.3.36
   ATP [cytosol] + H2O [cytosol] + Taurine [periplasm] => ADP [cytosol] + H+ [cytosol] + Phosphate [cytosol] + Taurine [cytosol]

104. Thiamine transport via ABC system (periplasm) (THMabcpp)
   ATP [cytosol] + H2O [cytosol] + Thiamin [periplasm] => ADP [cytosol] + H+ [cytosol] + Phosphate [cytosol] + Thiamin [cytosol]

105. L-tryptophan reversible transport via proton symport (periplasm) (TRPt2rpp)
   H+ [periplasm] + L-Tryptophan [periplasm] <=> H+ [cytosol] + L-Tryptophan [cytosol]
   Genes: WP_005496373.1

106. L-tyrosine reversible transport via proton symport (periplasm) (TYRt2rpp)
   H+ [periplasm] + L-Tyrosine [periplasm] <=> H+ [cytosol] + L-Tyrosine [cytosol]
   Genes: WP_040571549.1

107. Urea transport via facilitate diffusion (periplasm) (UREAtpp)
   Urea [periplasm] <=> Urea [cytosol]

108. L-valine reversible transport via proton symport (periplasm) (VALt2rpp)
   H+ [periplasm] + L-Valine [periplasm] <=> H+ [cytosol] + L-Valine [cytosol]
   Genes: WP_050774340.1

109. Arsenate reversible transport via symport (periplasm) (ASO4rt2rpp)
   H+ [periplasm] + Arsenate [periplasm] <=> Arsenate [cytosol] + H+ [cytosol]

110. Arsenate transporter via sodium antiport (periplasm) (ASO4t4pp)
   Arsenate [cytosol] + Sodium [periplasm] => Sodium [cytosol] + Arsenate [periplasm]
   Genes: WP_005499355.1

111. D-carnitine outward transport (H+ antiport) (CRNDt2rpp)
   D-Carnitine [periplasm] + H+ [periplasm] <=> D-Carnitine [cytosol] + H+ [cytosol]

112. L-carnitine/D-carnitine antiporter (periplasm) (CRNt8pp)
   D-Carnitine [cytosol] + L-Carnitine [periplasm] => L-Carnitine [cytosol] + D-Carnitine [periplasm]
   Genes: WP_050774366.1

113. D-arabinose transport via proton symport (periplasm) (DARBt2rpp)
   H+ [periplasm] + D Arabinose [periplasm] => H+ [cytosol] + D Arabinose [cytosol]
   Genes: WP_005498694.1

114. D-arabinose transport via proton antiport (periplasm) (DARBt3ipp)
   H+ [periplasm] + D Arabinose [cytosol] => H+ [cytosol] + D Arabinose [periplasm]
   Genes: WP_005497105.1

115. Formate transport via proton symport (uptake only, periplasm) (FORt2pp)
   Formate [periplasm] + H+ [periplasm] => Formate [cytosol] + H+ [cytosol]
   Genes: WP_005501953.1

116. Formate transport via diffusion (cytoplasm to periplasm) (FORtppi)
   Formate [cytosol] => Formate [periplasm]
   Genes: WP_005501953.1

117. Oxalate:Formate antiporter (periplasm) (OXFOt4pp)
   Formate [cytosol] + Oxalate [periplasm] <=> Oxalate [cytosol] + Formate [periplasm]

118. Indole transport via proton symport, irreversible (periplasm) (INDOLEt2pp)
   H+ [cytosol] + Indole [cytosol] => H+ [periplasm] + Indole [periplasm]
   Genes: WP_005496460.1 or (WP_005496459.1 and WP_005496460.1) or (WP_005496460.1 and WP_086017604.1) or (WP_005496459.1 and WP_005496460.1 and WP_005497320.1) or (WP_005496460.1 and WP_005497320.1 and WP_083804870.1)

119. Indole transport via proton symport, reversible (periplasm) (INDOLEt2rpp)
   H+ [periplasm] + Indole [periplasm] <=> H+ [cytosol] + Indole [cytosol]
   Genes: WP_005496373.1

120. L-threonine efflux transport via proton antiport (periplasm) (THRt2pp)
   L-Threonine [cytosol] + H+ [periplasm] => H+ [cytosol] + L-Threonine [periplasm]
   Genes: WP_005497341.1 or WP_005501300.1

121. L-threonine  via sodium symport (periplasm) (THRt4pp)
   Sodium [periplasm] + L-Threonine [periplasm] => Sodium [cytosol] + L-Threonine [cytosol]
   Genes: WP_005498019.1

Genes: WP_005500018.1, WP_005502040.1, WP_005499969.1, WP_005503093.1, WP_005499355.1, WP_005502544.1, WP_005500895.1, WP_050774366.1, WP_005500141.1, WP_005500142.1, WP_005498694.1, WP_005497105.1, WP_005503607.1, WP_005501953.1, WP_005502180.1, WP_005498312.1, WP_005497341.1, WP_005498221.1, WP_005502943.1, WP_050774340.1, WP_005496460.1, WP_005496459.1, WP_086017604.1, WP_005497320.1, WP_083804870.1, WP_005496373.1, WP_005495752.1, WP_005501196.1, WP_005502122.1, WP_040571834.1, WP_005502954.1, WP_005496165.1, WP_005500574.1, WP_005498832.1, WP_040571774.1, WP_005498019.1, WP_005501300.1, WP_040571549.1